Alpha-ribazole biosynthesis in Caballeronia glathei

Class: Nucleoside biosynthesis. Proteins placed by automatic annotation (unreviewed entries).

Sub-pathway: alpha-ribazole from 5,6-dimethylbenzimidazole
Step 1 of 2: nicotinate-nucleotide--dimethylbenzimidazole phosphoribosyltransferase (EC 2.4.2.21). Genes: cobT (BG61_11905, A0A069Q3P2)
  5,6-dimethylbenzimidazole + nicotinate beta-D-ribonucleotide = alpha-ribazole 5'-phosphate + nicotinate + H(+) [RHEA:11196]
